Organism: Cyclobacterium amurskyense. Proteins placed by automatic annotation (unreviewed entries).

Sub-pathway: FAD from FMN
Step 1 of 1: FAD synthase (EC 2.7.7.2); riboflavin kinase (EC 2.7.1.26). Genes: CA2015_4685 (A0A0H4PLW3)
  FMN + ATP + H(+) = FAD + diphosphate [RHEA:17237]
  riboflavin + ATP = FMN + ADP + H(+) [RHEA:14357]

Pathway: FAD biosynthesis (cofactor biosynthesis) in Cyclobacterium amurskyense.
